Tyrosine, Tryptophan, and Phenylalanine Metabolism in Pseudomonas zeshuii KACC 15471
Subsystem of EMBL GEMs Pseudomonas zeshuii KACC 15471, a genome-scale metabolic model of Pseudomonas zeshuii KACC 15471. It holds 19 reactions and 29 genes.
The model file names no subsystems; reactions are grouped by the subsystem or pathway that their identifiers have in BiGG, VMH, KEGG or MetaCyc, so a group may be only a fragment of its pathway.

1. 3-deoxy-D-arabino-heptulosonate 7-phosphate synthetase (DDPA), EC 2.5.1.54
   D-Erythrose 4-phosphate + H2O + Phosphoenolpyruvate -> 2-Dehydro-3-deoxy-D-arabino-heptonate 7-phosphate + Phosphate  (cytosol)
   Genes: WP_010798028.1 or WP_026003971.1

2. 3-dehydroquinate synthase (DHQS), EC 4.2.3.4
   2-Dehydro-3-deoxy-D-arabino-heptonate 7-phosphate -> 3-Dehydroquinate + Phosphate  (cytosol)
   Genes: WP_010797036.1

3. 3-dehydroquinate dehydratase, irreversible (DHQTi), EC 4.2.1.10
   3-Dehydroquinate -> 3-Dehydroshikimate + H2O  (cytosol)
   Genes: WP_010795423.1 or WP_073449920.1

4. Shikimate dehydrogenase (SHK3Dr), EC 1.1.1.282
   3-Dehydroshikimate + H+ + NADPH <-> NADP+ + Shikimate  (cytosol)
   Genes: WP_010796367.1 or WP_010798226.1 or WP_010798917.1

5. Shikimate kinase (SHKK), EC 2.7.1.71
   ATP + Shikimate -> ADP + H+ + Shikimate 5-phosphate  (cytosol)
   Genes: WP_037030744.1

6. 3-phosphoshikimate 1-carboxyvinyltransferase (PSCVT), EC 2.5.1.19
   Phosphoenolpyruvate + Shikimate 5-phosphate <-> 5-O-(1-Carboxyvinyl)-3-phosphoshikimate + Phosphate  (cytosol)
   Genes: WP_010797900.1

7. Chorismate synthase (CHORS), EC 4.2.3.5
   5-O-(1-Carboxyvinyl)-3-phosphoshikimate -> Chorismate + Phosphate  (cytosol)
   Genes: WP_010798000.1

8. Anthranilate synthase (ANS), EC 4.1.3.27
   Chorismate + L-Glutamine -> Anthranilate + L-Glutamate + H+ + Pyruvate  (cytosol)
   Genes: WP_010795967.1 and WP_073449819.1

9. Anthranilate phosphoribosyltransferase (ANPRT), EC 2.4.2.18
   Anthranilate + 5-Phospho-alpha-D-ribose 1-diphosphate -> Diphosphate + N-(5-Phospho-D-ribosyl)anthranilate  (cytosol)
   Genes: WP_010794649.1 or WP_010795965.1

10. Phosphoribosylanthranilate isomerase (irreversible) (PRAIi), EC 5.3.1.24
   N-(5-Phospho-D-ribosyl)anthranilate -> 1-(2-Carboxyphenylamino)-1-deoxy-D-ribulose 5-phosphate  (cytosol)
   Genes: WP_037029594.1

11. Indole-3-glycerol-phosphate synthase (IGPS), EC 4.1.1.48
   1-(2-Carboxyphenylamino)-1-deoxy-D-ribulose 5-phosphate + H+ -> C'-(3-Indolyl)-glycerol 3-phosphate + CO2 + H2O  (cytosol)
   Genes: WP_073449821.1

12. Tryptophan synthase (indoleglycerol phosphate) (TRPS1), EC 4.2.1.20
   C'-(3-Indolyl)-glycerol 3-phosphate + L-Serine -> Glyceraldehyde 3-phosphate + H2O + L-Tryptophan  (cytosol)
   Genes: WP_010796387.1 and WP_073450126.1

13. Tryptophan synthase (indoleglycerol phosphate) (TRPS3), EC 4.2.1.20
   C'-(3-Indolyl)-glycerol 3-phosphate -> Glyceraldehyde 3-phosphate + Indole  (cytosol)
   Genes: WP_010796387.1

14. Tryptophan synthase (indole) (TRPS2), EC 4.2.1.20
   Indole + L-Serine -> H2O + L-Tryptophan  (cytosol)
   Genes: WP_073450126.1

15. Phenylalanine transaminase (PHETA1), EC 2.6.1.9
   2-Oxoglutarate + L-Phenylalanine <-> L-Glutamate + Phenylpyruvate  (cytosol)
   Genes: WP_010797051.1 or WP_010797335.1 or WP_010797750.1 or WP_010797896.1 or WP_010797899.1 or WP_010798493.1 or WP_073449720.1 or WP_073450456.1

16. Tyrosine transaminase (TYRTA), EC 2.6.1.1, 2.6.1.5, 2.6.1.57
   2-Oxoglutarate + L-Tyrosine <-> 3-(4-Hydroxyphenyl)pyruvate + L-Glutamate  (cytosol)
   Genes: WP_010797335.1 or WP_010797750.1 or WP_010797896.1 or WP_010797899.1 or WP_010798493.1 or WP_073449720.1

17. Chorismate mutase (CHORM), EC 5.4.99.5
   Chorismate -> Prephenate  (cytosol)
   Genes: WP_010797857.1 or WP_073450711.1

18. Prephenate dehydrogenase (PPND), EC 1.3.1.12
   NAD+ + Prephenate -> 3-(4-Hydroxyphenyl)pyruvate + CO2 + NADH  (cytosol)
   Genes: WP_010797900.1

19. Prephenate dehydratase (PPNDH), EC 4.2.1.91
   H+ + Prephenate -> CO2 + H2O + Phenylpyruvate  (cytosol)
   Genes: WP_010797857.1

Genes: WP_010794649.1, WP_010795965.1, WP_010795967.1, WP_073449819.1, WP_010797857.1, WP_073450711.1, WP_010798000.1, WP_010798028.1, WP_026003971.1, WP_010797036.1, WP_010795423.1, WP_073449920.1, WP_073449821.1, WP_010797051.1, WP_010797335.1, WP_010797750.1, WP_010797896.1, WP_010797899.1, WP_010798493.1, WP_073449720.1, WP_073450456.1, WP_010797900.1, WP_037029594.1, WP_010796367.1, WP_010798226.1, WP_010798917.1, WP_037030744.1, WP_010796387.1, WP_073450126.1